L-tryptophan biosynthesis in Roseiflexus castenholzii DSM 13941

Class: Amino-acid biosynthesis. Proteins placed by automatic annotation (unreviewed entries).

Sub-pathway: L-tryptophan from chorismate
Step 1 of 5: anthranilate synthase (EC 4.1.3.27). Genes: trpE (Rcas_2156, A7NL67)
  chorismate + L-glutamine = anthranilate + pyruvate + L-glutamate + H(+) [RHEA:21732]
Step 5 of 5: tryptophan synthase (EC 4.2.1.20). Genes: trpB (Rcas_2159, A7NL70), trpB (Rcas_2763, A7NMR3)
  (1S,2R)-1-C-(indol-3-yl)glycerol 3-phosphate + L-serine = D-glyceraldehyde 3-phosphate + L-tryptophan + H2O [RHEA:10532]
